Organism: Haloferula luteola. Proteins placed by automatic annotation (unreviewed entries).

Member: apolipoprotein N-acyltransferase (EC 2.3.1.269). Genes: lnt (HNR46_000832, A0A840V4P1)
  N-terminal S-1,2-diacyl-sn-glyceryl-L-cysteinyl-[lipoprotein] + a glycerophospholipid = N-acyl-S-1,2-diacyl-sn-glyceryl-L-cysteinyl-[lipoprotein] + a 2-acyl-sn-glycero-3-phospholipid + H(+) [RHEA:48228]

Pathway: lipoprotein biosynthesis (N-acyl transfer) (protein modification) in Haloferula luteola.
